XMP biosynthesis via salvage pathway in Sporomusa ovata

Class: Purine metabolism. Proteins placed by automatic annotation (unreviewed entries).

Sub-pathway: XMP from xanthine
Step 1 of 1: xanthine phosphoribosyltransferase (EC 2.4.2.22). Genes: xpt (SpAn4DRAFT_1812, A0A0U1KVX4)
  XMP + diphosphate = xanthine + 5-phospho-alpha-D-ribose 1-diphosphate [RHEA:10800]
